# Biosynthesis of type II polyketide products - Caldilinea aerophila
KEGG pathway cap01057
Organism: Caldilinea aerophila (Prokaryotes > Bacteria > Chloroflexota > Caldilinea)
Genes are placed on KEGG's reference pathway by orthology. The organism may not use every step.
Class: Metabolism > Metabolism of terpenoids and polyketides

[Reactions]
Tetracycline => Chlortetracycline. Tetracycline + FADH2 + Cl- + Oxygen + H+ <=> Chlortetracycline + FAD + 2 H2O (R11478, EC 1.14.19.49). Catalysed by tetracycline 7-halogenase / FADH2 O2-dependent halogenase: CLDAP_18670.
7,9,12-Octaketide intermediate 3 => Octaketide bicyclic intermediate. 7,9,12-Octaketide intermediate 3 <=> Octaketide bicyclic intermediate + H2O (R09305, EC 4.-.-.-). Catalysed by cyclase: CLDAP_31840, CLDAP_02320.
